DNA damage response > homologous recombination repair (HR) > Smc5-Smc6 complex > NSE1-NSE3-NSE4 subcomplex > Kleisin-like bridging component NSE4
Olea europaea, MapMan bin assignment (PLAZA 5.0)

Identifier: 14.3.6.2.1
Parent bin: DNA damage response > homologous recombination repair (HR) > Smc5-Smc6 complex > NSE1-NSE3-NSE4 subcomplex

Genes assigned to this bin (2):
- Oeu061754.1
- Oeu034262.1
